Tetrahydrofolate biosynthesis in Mucilaginibacter ginsenosidivorax

Class: Cofactor biosynthesis. Proteins placed by automatic annotation (unreviewed entries).

Sub-pathway: 2-amino-4-hydroxy-6-hydroxymethyl-7,8-dihydropteridine diphosphate from 7,8-dihydroneopterin triphosphate
Step 3 of 4: dihydroneopterin aldolase (EC 4.1.2.25). Genes: folB (FSB76_30330, A0A5B8W7R4)
  7,8-dihydroneopterin = 6-hydroxymethyl-7,8-dihydropterin + glycolaldehyde [RHEA:10540]

Sub-pathway: 5,6,7,8-tetrahydrofolate from 7,8-dihydrofolate
Step 1 of 1: dihydrofolate reductase (EC 1.5.1.3). Genes: FSB76_04700 (A0A5B8VUV5)
  (6S)-5,6,7,8-tetrahydrofolate + NADP(+) = 7,8-dihydrofolate + NADPH + H(+) [RHEA:15009]

Not placed at a step:
Other members. Genes: folK (FSB76_03100, A0A5B8VUQ0)
